Organism: Homo sapiens
Evidence: text mining, prediction, high-throughput screens or automatic expansion of pathway diagrams; not curated as such by hand

Text-mined or predicted regulation:
1. Transcription factors without a cited paper, each regulates transcription of [this gene product]: EP300 [ENCODE-proximal]; GATA3 [PAZAR, DoRothEA confidence D]

Intercellular roles and location: intracellular

Target: MTERF3
Identifier: Q96E29
Protein name: Transcription termination factor 3, mitochondrial